Organism: Mus musculus (translated from human by orthology)

Regulation collected from pathway and interaction resources:
- [this gene product] ([this gene product]) activates [this gene product] [DIP, HINT, HPRD, HPRD-phos, IntAct, Lit-BM-17, MPPI, PhosphoSite, SIGNOR, dbPTM, iPTMnet, phosphoELM; PMID 17517604, 20562859, 21516123, 21730291, 22863277, 23386615, 26578655, 34807584, 8702870, 12223493, 18452278, 18691976, 11278782, 11805089, 21572393, 28373297, 28373298, 15109305]
- Rassf1 activates [this gene product] [HINT, HPRD, IntAct, KEGG, Lit-BM-17, SIGNOR, SPIKE; PMID 17598981, 20562859, 24366813, 26578655, 33961781, 35271311, 15109305, 14729613, 20920251, 23386615, 23455922, 24255178, 26186194, 21808241, 22683405, 17145710]
- Sav1 (Protein salvador homolog 1) activates [this gene product] [DIP, HINT, HPRD, IntAct, Lit-BM-17, SIGNOR, SPIKE; PMID 17517604, 16930133, 20562859, 20920251, 23386615, 24255178, 24366813, 33961781, 23455922, 25692647, 26186194, 21084559, 17145710]
- Abl1 (Tyrosine-protein kinase ABL1) activates [this gene product] [PhosphoSite, REACH, RLIMS-P, SIGNOR, Sparser, iPTMnet; PMID 21715626, 30903103, 22590567, 22761618, 24868554, 25665457, 26721416, 27618557, 29766810, 32140159, 34725466]
- Akt1 (RAC-alpha serine/threonine-protein kinase) inhibits [this gene product] [HINT, InnateDB, IntAct, Kinexus, PhosphoSite, REACH, SIGNOR, SPIKE, Sparser, dbPTM, iPTMnet; PMID 17932490, 19940129, 17726016, 11805089, 22619175, 23893242, 24872389, 19737514, 23431053, 19369195]
- Casp3 (Caspase-3) activates [this gene product] [ELM, HPRD, HPRD-phos, SIGNOR, Wang; PMID 11278283, 11278782, 9545236, 11517310]
- Thap12 (52 kDa repressor of the inhibitor of the protein kinase) activates [this gene product] [HINT, HPRD, SPIKE, Wang; PMID 12384512, 24255178, 16189514]
- Mapk8 activates [this gene product] [PhosphoSite, RLIMS-P, SIGNOR, Sparser, iPTMnet; PMID 20028971, 27042197]
- Phlpp1 (PH domain leucine-rich repeat-containing protein phosphatase 1) activates [this gene product] [DEPOD, SIGNOR; PMID 20513427, 23431053]
- Ppp2ca (Serine/threonine-protein phosphatase 2A catalytic subunit alpha isoform) inhibits [this gene product] [DEPOD, SIGNOR; PMID 21199877, 23431053]
- Taok1 (Serine/threonine-protein kinase TAO1) activates [this gene product] [REACH, SIGNOR; PMID 29673168, 23431053]
- Akt3 (RAC-gamma serine/threonine-protein kinase) inhibits [this gene product] [SIGNOR, iPTMnet; PMID 23431053]
- Fgfr4 inhibits [this gene product] [PhosphoSite, SIGNOR, Sparser; PMID 30903103]
- Lats1 (Serine/threonine-protein kinase LATS1) acts on [this gene product] [HPRD, PhosphoPoint; PMID 15688006]
- Nf2 (Merlin) activates [this gene product] [SIGNOR; PMID 27402866]
- Pak3 (Serine/threonine-protein kinase PAK 3) acts on [this gene product] [Kinexus; PMID 11278486]
- Phlpp2 (PH domain leucine-rich repeat-containing protein phosphatase 2) activates [this gene product] [DEPOD, SIGNOR; PMID 20513427]
- Ppp1ca (Serine/threonine-protein phosphatase PP1-alpha catalytic subunit) acts on [this gene product] [DEPOD; PMID 21199877]
- Ppp1cb (Serine/threonine-protein phosphatase PP1-beta catalytic subunit) acts on [this gene product] [DEPOD; PMID 21199877]
- Ppp1cc (Serine/threonine-protein phosphatase PP1-gamma catalytic subunit) acts on [this gene product] [DEPOD; PMID 21199877]
- Ppp2cb (Serine/threonine-protein phosphatase 2A catalytic subunit beta isoform) acts on [this gene product] [DEPOD; PMID 21199877]
- Raf1 (RAF proto-oncogene serine/threonine-protein kinase) inhibits [this gene product] [SIGNOR; PMID 22898666]
- Taok2 (Serine/threonine-protein kinase TAO2) activates [this gene product] [SIGNOR; PMID 23431053]
- Taok3 (Serine/threonine-protein kinase TAO3) activates [this gene product] [SIGNOR; PMID 23431053]
- Signalling regulators without a cited paper, each acts on [this gene product]: Chek1 [HPRD, PhosphoSite, iPTMnet]
- Ar (Androgen receptor) regulates transcription of [this gene product] [HTRIdb; PMID 20610535]
- Foxp3 (Forkhead box protein P3) regulates transcription of [this gene product] [HTRIdb; PMID 20554955]
- Phosphorylation at Ser82 by Mapk8 [PhosphoSite, RLIMS-P, SIGNOR, Sparser; PMID 20028971, 27042197]
- Phosphorylation at Thr120 by Akt1 [PhosphoSite, SIGNOR, dbPTM; PMID 19940129]
- Phosphorylation at Thr177 by [this gene product] [HPRD, KEA, PhosphoSite, SIGNOR; PMID 12223493, 18452278]
- Dephosphorylation at Thr183 by Ppp2ca [DEPOD, SIGNOR; PMID 21199877, 23431053]; Ppp1ca [DEPOD; PMID 21199877]; Ppp1cb [DEPOD; PMID 21199877]; Ppp1cc [DEPOD; PMID 21199877]; Ppp2cb [DEPOD; PMID 21199877]
- Phosphorylation at Thr183 by [this gene product] [HPRD, KEA, PhosphoSite, RLIMS-P, SIGNOR, phosphoELM; PMID 12223493, 11805089, 15109305]; Mst1 [SIGNOR; PMID 11805089]; Ppp2ca [SIGNOR; PMID 23431053]; Akt1 [PhosphoSite]
- Phosphorylation at Thr187 by [this gene product] [HPRD, KEA, SIGNOR; PMID 12223493]
- Cleavage at Asp326 by Casp3 [HPRD, SIGNOR; PMID 11278283, 11278782, 9545236, 11517310]
- Phosphorylation at Ser327 by [this gene product] [HPRD, KEA, PhosphoSite, SIGNOR; PMID 12223493, 18691976]
- Phosphorylation at Thr340 by Chek1 [HPRD, PhosphoSite]
- Phosphorylation at Thr353 by [this gene product] [PhosphoSite]
- Phosphorylation at Thr367 by [this gene product] [PhosphoSite]
- Dephosphorylation at Thr387 by Phlpp1 [DEPOD, SIGNOR; PMID 20513427]; Phlpp2 [DEPOD, SIGNOR; PMID 20513427]
- Phosphorylation at Thr387 by Akt1 [KEA, PhosphoSite, REACH, SIGNOR, Sparser, dbPTM; PMID 17726016, 19737514, 23431053, 19369195]; [this gene product] [PhosphoSite, RLIMS-P; PMID 12223493]; Phlpp1 [SIGNOR; PMID 20513427]; Akt2 [SIGNOR; PMID 23431053]; Akt3 [SIGNOR; PMID 23431053]; Phlpp2 [SIGNOR; PMID 20513427]
- Phosphorylation at Tyr433 by Abl1 [PhosphoSite, REACH, RLIMS-P, SIGNOR, Sparser; PMID 21715626, 22590567, 22761618, 24868554, 25665457, 26721416, 27618557, 29766810, 30903103, 32140159, 34725466]; Src [PhosphoSite, Sparser; PMID 29766810]; Fgfr4 [PhosphoSite, Sparser; PMID 30903103]
- Phosphorylation at Ser438 by Mtor [PhosphoSite]
- Binding partners, no direction known: Rassf2 [HINT, IntAct; PMID 20562859, 20920251, 24255178, 24366813, 33961781, 35271311]; Rassf4 [HINT, IntAct; PMID 20562859, 20920251, 24366813, 35271311]; Rassf6 [HINT, IntAct; PMID 20920251, 24366813, 33961781, 35271311]; Stk3 [HINT, IntAct; PMID 20562859, 20920251, 24255178, 24366813, 32707033, 35271311]; Ywhag [HINT, IntAct, SPIKE; PMID 17353931, 36931259, 17145710]

Target: Stk4
Identifier: Q9JI11
Protein name: Serine/threonine-protein kinase 4